Organism: Aegilops tauschii
Source: PlantRegMap
Method: promoter scan with the factor's binding motif, no further support

Genes with the motif in their promoter (513):
F775_24148 F775_26424 EPlATAG00000002457 F775_00662 F775_10533 F775_32851 F775_12753 F775_44014 EPlATAG00000000384 F775_02716 F775_27915 F775_16386 F775_28492 F775_10067 F775_02448 EPlATAG00000002961 F775_14453 F775_21159 F775_13025 F775_33007 F775_43289 F775_09117 F775_02964 F775_06889 F775_29239
F775_22632 F775_32652 F775_14978 F775_24105 F775_52636 F775_26154 F775_22708 F775_12666 F775_30072 EPlATAG00000001129 F775_31716 F775_09466 F775_14297 F775_29288 F775_02639 F775_23084 F775_10162 F775_27895 EPlATAG00000000199 F775_03831 F775_19992 F775_28437 F775_23883 EPlATAG00000000506 EPlATAG00000010028
EPlATAG00000001113 F775_12610 F775_03858 F775_20474 F775_32612 EPlATAG00000000454 F775_17309 F775_13704 EPlATAG00000000397 F775_19499 EPlATAG00000002329 F775_28172 EPlATAG00000000329 F775_25000 F775_10948 F775_42409 F775_07344 F775_43702 F775_06817 F775_43105 F775_25640 F775_00701 F775_25813 F775_06593 F775_26219
F775_24388 F775_30447 EPlATAG00000002309 F775_27060 F775_15089 F775_04908 EPlATAG00000002247 F775_00900 F775_00317 F775_13213 F775_12604 F775_19012 F775_02155 F775_20398 F775_19524 F775_22617 F775_21987 F775_14048 F775_28069 F775_07427 F775_06144 F775_15716 F775_42351 F775_27246 F775_32340
F775_43930 F775_07507 F775_10430 F775_24580 F775_08817 F775_07365 F775_18736 F775_30443 F775_32643 F775_08062 F775_08197 F775_20887 F775_06676 EPlATAG00000001981 F775_18422 F775_29344 F775_16773 F775_32957 EPlATAG00000001621 F775_09026 F775_13372 F775_13902 EPlATAG00000000163 F775_12846 EPlATAG00000001549
EPlATAG00000010004 F775_14747 F775_25395 F775_19715 F775_43187 EPlATAG00000001007 EPlATAG00000003047 F775_13765 F775_25923 F775_19947 F775_11438 F775_31324 F775_03939 F775_19951 EPlATAG00000003111 F775_18730 F775_08534 F775_17267 F775_13386 EPlATAG00000000503 F775_03608 F775_23354 EPlATAG00000002482 EPlATAG00000000371 F775_14311
F775_21973 F775_30325 F775_09141 EPlATAG00000001256 F775_13266 F775_29341 EPlATAG00000002493 F775_31871 EPlATAG00000002533 F775_17143 F775_52204 F775_04117 F775_01952 F775_42881 F775_04182 F775_01086 EPlATAG00000001769 F775_05485 F775_25944 F775_06645 F775_17772 F775_20910 F775_16226 F775_30805 F775_19043
F775_13332 EPlATAG00000002135 F775_06362 F775_21656 F775_01030 F775_32068 F775_22505 F775_26070 F775_00143 F775_28698 F775_19193 F775_12579 F775_16957 F775_15642 F775_23101 F775_13526 EPlATAG00000002318 F775_52227 F775_05475 F775_00490 F775_24721 F775_19742 F775_11329 F775_25974 F775_24056
F775_19421 F775_28394 F775_03136 EPlATAG00000000336 F775_06012 F775_12175 EPlATAG00000000850 F775_29412 F775_26544 F775_19970 F775_29562 F775_14134 EPlATAG00000001408 F775_05167 F775_05246 F775_52546 F775_30334 F775_10776 F775_15210 EPlATAG00000002990 F775_10110 F775_25816 EPlATAG00000010072 F775_04268 F775_22019
EPlATAG00000001844 F775_31749 F775_26055 EPlATAG00000001097 F775_06111 F775_20465 F775_20401 F775_24111 F775_09484 EPlATAG00000002086 F775_28504 F775_27340 F775_24611 F775_26432 F775_06942 F775_24825 F775_32085 F775_15571 F775_31205 F775_10921 EPlATAG00000002907 F775_22000 F775_11161 EPlATAG00000003097 F775_18701
F775_26957 EPlATAG00000000658 F775_24184 F775_23308 EPlATAG00000002350 F775_03042 F775_09149 F775_28690 F775_32360 F775_43172 F775_31199 F775_00885 EPlATAG00000000699 F775_29740 F775_11749 F775_20217 F775_26434 F775_19312 F775_30311 F775_18888 F775_22625 F775_30382 F775_01782 EPlATAG00000003050 F775_52287
F775_12972 F775_33000 F775_07986 F775_04537 F775_26553 F775_30597 F775_26183 F775_30476 F775_03225 F775_20423 F775_03528 F775_15861 F775_42747 F775_43705 F775_33206 F775_13249 EPlATAG00000001512 EPlATAG00000000626 F775_23061 F775_28917 F775_25824 F775_24900 EPlATAG00000003044 F775_33135 F775_42678
F775_06328 F775_20817 EPlATAG00000001752 F775_06597 F775_11100 F775_52141 F775_16168 F775_52596 F775_03515 F775_06093 F775_26096 F775_09642 EPlATAG00000000352 F775_52261 EPlATAG00000002365 F775_09405 F775_27385 F775_11602 EPlATAG00000002981 F775_13833 F775_12560 F775_02327 F775_20438 F775_23581 F775_25910
F775_03239 F775_26313 F775_08318 F775_07697 F775_43890 EPlATAG00000000448 F775_27722 F775_33016 F775_26741 F775_25705 F775_18120 F775_04577 F775_22425 F775_32717 F775_26632 EPlATAG00000002814 F775_20346 F775_21677 F775_16470 F775_26834 F775_23178 F775_21371 F775_02202 F775_30558 F775_32899
F775_09474 EPlATAG00000000703 F775_15671 F775_20149 F775_02469 EPlATAG00000000363 F775_17386 F775_11097 F775_09914 F775_03704 F775_00993 F775_17640 F775_15813 F775_08526 F775_20339 F775_25069 F775_01793 F775_32268 F775_10414 F775_27576 F775_42960 F775_22721 F775_09248 F775_33037 F775_17749
F775_01110 F775_00436 F775_03965 EPlATAG00000000134 F775_07073 F775_04997 F775_17007 F775_21031 F775_14400 EPlATAG00000002341 F775_19359 F775_17809 F775_22691 F775_14037 F775_24902 F775_30762 F775_07939 F775_00424 F775_43500 F775_12565 F775_01878 F775_26856 F775_31684 EPlATAG00000002774 F775_25768
F775_22871 EPlATAG00000001522 F775_02364 F775_28373 EPlATAG00000001824 F775_08383 F775_30322 F775_16568 F775_52464 F775_20903 F775_52236 F775_15596 F775_06282 F775_43935 F775_01072 F775_23312 F775_02170 F775_20262 EPlATAG00000001258 F775_17373 F775_00652 EPlATAG00000001125 F775_07272 F775_21193 F775_26753
F775_18619 F775_31167 F775_17144 EPlATAG00000001293 F775_09613 F775_24782 F775_23549 EPlATAG00000000270 EPlATAG00000001039 F775_27842 EPlATAG00000010087 F775_07316 F775_43937 F775_00895 EPlATAG00000000523 F775_29565 F775_16390 F775_18819 F775_09084 F775_01255 F775_00394 F775_43122 F775_17976 F775_04978 F775_22223
F775_17962 EPlATAG00000001320 EPlATAG00000002553 F775_25339 F775_25083 EPlATAG00000000544 F775_20295 F775_22201 F775_18535 F775_12201 F775_02336 F775_03478 F775_19999 EPlATAG00000002665 F775_26545 EPlATAG00000001070 F775_15786 F775_09836 F775_10189 F775_22653 EPlATAG00000002141 F775_30726 EPlATAG00000002003 F775_16743 F775_28307
F775_21250 EPlATAG00000002594 F775_29032 F775_11575 F775_04443 EPlATAG00000002620 F775_30671 F775_26714 F775_06418 F775_42722 F775_31975 EPlATAG00000000918 EPlATAG00000000279 F775_52483 F775_26129 EPlATAG00000010054 F775_30052 EPlATAG00000002473 F775_27918 F775_05848 EPlATAG00000000766 EPlATAG00000000276 F775_12835 F775_18202 F775_01652
F775_03072 F775_42381 F775_23001 EPlATAG00000001590 F775_07626 F775_29028 F775_28821 F775_21687 F775_25858 EPlATAG00000000985 F775_14440 F775_02822 F775_02584

Regulon: F775_09486 targets
